Organism: Phytopseudomonas straminea. Proteins placed by automatic annotation (unreviewed entries).

Sub-pathway: glutaryl-CoA from L-lysine
Step 6 of 6: dihydrolipoyllysine-residue succinyltransferase (EC 2.3.1.61). Genes: SAMN05216372_105117 (A0A1I1W0B5)
  N(6)-[(R)-dihydrolipoyl]-L-lysyl-[protein] + succinyl-CoA = N(6)-[(R)-S(8)-succinyldihydrolipoyl]-L-lysyl-[protein] + CoA [RHEA:15213]

Pathway: L-lysine degradation via saccharopine pathway (amino-acid degradation) in Phytopseudomonas straminea.
